Protein modification > lipidation > glycophosphatidylinositol (GPI) anchor addition > GPI pre-assembly > phosphodiesterase (PIG-O)
Solanum tuberosum, MapMan bin assignment (PLAZA 5.0)

Identifier: 18.3.4.1.8
Parent bin: Protein modification > lipidation > glycophosphatidylinositol (GPI) anchor addition > GPI pre-assembly

Genes assigned to this bin (1):
- PGSC0003DMG400020700
